Organism: Corchorus capsularis

Inferred computationally, by protein orthology, from the curated rice pathway; names of forms and residue numbers follow that pathway's proteins.

Steps:

1. threonine synthase
Equation: O-phospho-L-homoserine + H2O → Pi + L-Thr
Takes place in: cytosol
Enzyme or catalyst: Homologues of threonine synthase (LOC_OS01G49890.1), threonine synthase activity (EC 4.2.3.1)
Where:
  L-Thr = L-threonine zwitterion
  Homologues of threonine synthase (LOC_OS01G49890.1) = any of CCACVL1_18707, CCACVL1_20683

Participating genes (2): CCACVL1_18707, CCACVL1_20683

Name of the pathway: Threonine biosynthesis from homoserine
Plant Reactome R-CCP-1119262; GO: L-threonine biosynthetic process (GO:0009088)

Part of: Amino acid biosynthesis